A KEGG organism pathway
Organism: Clostridium thermosuccinogenes (Prokaryotes > Bacteria > Clostridia > Clostridium)
The steps and any description are KEGG's general ones. This genome's genes are matched to them by orthology.

[Interactions and regulation (reference wiring, genes placed by orthology)]
CDO33_14720 [penP] inhibits beta-Lactam antibiotics.
beta-Lactam antibiotics inhibits CDO33_14065 [mrcA] and mrdA.
beta-Lactam antibiotics indirectly activates CDO33_00845 [oppA] group (CDO33_00845 [oppA], CDO33_00865 [oppB], CDO33_00860 [oppC], CDO33_00855 [oppD], CDO33_00850 [oppF]).
beta-Lactam antibiotics activates CDO33_09105 [blaR1] group (CDO33_09105 [blaR1], CDO33_17080 [blaR1], CDO33_19320 [blaR1], CDO33_01950 [blaR1], CDO33_14585 [blaR1]).
CDO33_09105 [blaR1] group inhibits CDO33_10155 [blaI] group (CDO33_10155 [blaI], CDO33_09100 [blaI], CDO33_17075 [blaI], CDO33_14590 [blaI], CDO33_06100 [blaI], CDO33_19315 [blaI], CDO33_01945 [blaI]).
CDO33_10155 [blaI] group represses expression of CDO33_14720 [penP].
CDO33_00845 [oppA] group indirectly activates CDO33_09615 [nagZ]/CDO33_11770 [nagZ].
CDO33_09615 [nagZ]/CDO33_11770 [nagZ] indirectly inhibits CDO33_10155 [blaI] group.

[Genes]
CDO33_09615: beta-N-acetylhexosaminidase [K01207; EC 3.2.1.52]
CDO33_11770: glycoside hydrolase family 3 [K01207; EC 3.2.1.52]
CDO33_00845: peptide ABC transporter substrate-binding protein [K15580]
CDO33_00865: peptide ABC transporter permease [K15581]
CDO33_00860: peptide ABC transporter permease [K15582]
CDO33_00855: peptide ABC transporter ATP-binding protein [K15583]
CDO33_00850: peptide ABC transporter ATP-binding protein [K10823]
CDO33_09105: hypothetical protein [K02172]
CDO33_17080: hypothetical protein [K02172]
CDO33_19320: hypothetical protein [K02172]
CDO33_01950: hypothetical protein [K02172]
CDO33_14585: peptidase M56 BlaR1 [K02172]
CDO33_10155: transcriptional regulator [K02171]
CDO33_09100: hypothetical protein [K02171]
CDO33_17075: CopY family transcriptional regulator [K02171]
CDO33_14590: BlaI family transcriptional regulator [K02171]
CDO33_06100: BlaI/MecI/CopY family transcriptional regulator [K02171]
CDO33_19315: BlaI/MecI/CopY family transcriptional regulator [K02171]
CDO33_01945: BlaI family transcriptional regulator [K02171]
CDO33_14720: hypothetical protein [K17836; EC 3.5.2.6]
CDO33_14065: hypothetical protein [K05366; EC 2.4.99.28, 3.4.16.4]
mrdA (CDO33_14070): penicillin-binding protein 2 [K05515; EC 3.4.16.4]

This pathway is beta-Lactam resistance - Clostridium thermosuccinogenes.
KEGG pathway cthd01501
Class: Human Diseases > Drug resistance: antimicrobial

[Modules complete in this genome]
beta-Lactam resistance, Bla system (M00627)
